Selenocompound metabolism in unclassified Ruminococcaceae (metagenomic species pangenome msp_1433)
Subsystem of Gut microbiome atlas model msp_1433, a genome-scale metabolic model of unclassified Ruminococcaceae (metagenomic species pangenome msp_1433). It holds 5 reactions.
The model file names no subsystems; reactions are grouped by the subsystem or pathway that their identifiers have in BiGG, VMH, KEGG or MetaCyc, so a group may be only a fragment of its pathway.

1. ATP:selenide, water phosphotransferase (rxn02569), EC 2.7.9.3
   H2O + ATP + Selenide <=> Phosphate + AMP + 2 H+ + Selenophosphate  (cytosol)

2. Selenomethionine methanethiol-lyase (deaminating) (rxn03263), EC 4.4.1.11
   H2O + Selenomethionine <=> NH3 + 2-Oxobutyrate + Methaneselenol  (cytosol)

3. O-Succinyl-L-homoserine succinate-lyase (adding cysteine) (rxn03383), EC 2.5.1.48
   Selenocysteine + O-Succinylhomoserine <=> Succinate + H+ + Selenocystathionine  (cytosol)

4. Selenocystathionine L-homocysteine-lyase (deaminating) (rxn03379), EC 4.4.1.8
   H2O + Selenocystathionine => NH3 + Pyruvate + Selenohomocysteine  (cytosol)

5. O-Phosphorylhomoserine succinate-lyase (adding cysteine) (rxn06820), EC 2.5.1.48
   Selenocysteine + O-Phosphorylhomoserine <=> Phosphate + H+ + Selenocystathionine  (cytosol)